CTP biosynthesis via de novo pathway in Streptomyces dioscori

Class: Pyrimidine metabolism. Proteins placed by automatic annotation (unreviewed entries).

Sub-pathway: UDP from UMP (UMPK route)
Step 1 of 1: UMP kinase (EC 2.7.4.22). Genes: pyrH (C6Y14_39735, A0A2P8PVC5)
  UMP + ATP = UDP + ADP [RHEA:24400]

Sub-pathway: CTP from UDP
Step 2 of 2: CTP synthase (glutamine hydrolyzing) (EC 6.3.4.2). Genes: C6Y14_28855 (A0A2P8Q0W9)
  UTP + L-glutamine + ATP + H2O = CTP + L-glutamate + ADP + phosphate + 2 H(+) [RHEA:26426]
Step 2 of 2: CTP synthase (glutamine hydrolyzing) (EC 6.3.4.2). Genes: pyrG (C6Y14_36590, A0A2P8PXG7)
  UTP + L-glutamine + ATP + H2O = CTP + L-glutamate + ADP + phosphate + 2 H(+) [RHEA:26426]
  L-glutamine + H2O = L-glutamate + NH4(+) [RHEA:15889]
  UTP + NH4(+) + ATP = CTP + ADP + phosphate + 2 H(+) [RHEA:16597]
